Murein Recycling in Marinobacter salinus Hb8
Subsystem of EMBL GEMs Marinobacter salinus Hb8, a genome-scale metabolic model of Marinobacter salinus Hb8. It holds 27 reactions and 18 genes.
The model file names no subsystems; reactions are grouped by the subsystem or pathway that their identifiers have in BiGG, VMH, KEGG or MetaCyc, so a group may be only a fragment of its pathway.

- H2O + Two disacharide linked murein units, pentapeptide crosslinked tetrapeptide (A2pm->D-ala) (middle of chain) → Two linked disacharide pentapeptide and tetrapeptide murein units (uncrosslinked, middle of chain) in the periplasm. Murein D,D-endopeptidase (murein5px4p) (periplasm), encoded by WP_083329200.1 or WP_099092600.1.
- H2O + Three disacharide linked murein units (tetrapeptide crosslinked tetrapeptide (A2pm->D-ala) & tetrapeptide corsslinked tetrapeptide (A2pm->D-ala)) (middle of chain) → Three disacharide linked murein units (tetrapeptide crosslinked tetrapeptide (A2pm->D-ala), one uncrosslinked tetrapaptide) (middle of chain) in the periplasm. Murein D,D-endopeptidase (murein4px4px4p) (periplasm), encoded by WP_083329200.1 or WP_099092600.1.
- Three disacharide linked murein units (tetrapeptide crosslinked tetrapeptide (A2pm->D-ala), one uncrosslinked tetrapaptide) (middle of chain) → N-Acetyl-D-glucosamine(anhydrous)N-Acetylmuramyl-tetrapeptide + Two disacharide linked murein units, tetrapeptide corsslinked tetrapeptide (A2pm->D-ala) (middle of chain) in the periplasm. Murein lytic transglycosylase (murein4px4p4p) (periplasm), encoded by WP_070966830.1 or WP_070972748.1 or WP_083329122.1 or WP_083329298.1.
- N-Acetyl-D-glucosamine(anhydrous)N-Acetylmuramyl-tetrapeptide + H2O → L-alanine-D-glutamate-meso-2,6-diaminoheptanedioate-D-alanine + N-Acetyl-D-glucosamine(anhydrous)N-Acetylmuramic acid in the periplasm. N-Acetyl-D-glucosamine(anhydrous)N-Acetylmuramyl-tetrapeptide amidase (periplasm), encoded by WP_070965285.1.
- ATP [cytosol] + H2O [cytosol] + L-alanine-D-glutamate-meso-2,6-diaminoheptanedioate-D-alanine [periplasm] → L-alanine-D-glutamate-meso-2,6-diaminoheptanedioate-D-alanine [cytosol] + ADP [cytosol] + H+ [cytosol] + Phosphate [cytosol]. Tetrapeptide (LalaDgluMdapDala) transport via ABC system (periplasm), no gene assigned.
- L-alanine-D-glutamate-meso-2,6-diaminoheptanedioate-D-alanine + ATP + UDP-N-acetylmuramate → ADP + H+ + Phosphate + UDP-N-acetylmuramoyl-L-alanyl-D-gamma-glutamyl-meso-2,6-diaminopimelate-D-alanine in the cytosol. UDP-N-acetylmuramate:L-alanyl-gamma-D-glutamyl-meso-diaminopimelate-D-alanine ligase, encoded by WP_070969936.1.
- H2O + UDP-N-acetylmuramoyl-L-alanyl-D-gamma-glutamyl-meso-2,6-diaminopimelate-D-alanine → D-Alanine + UDP-N-acetylmuramoyl-L-alanyl-D-gamma-glutamyl-meso-2,6-diaminopimelate in the cytosol. UDP-N-acetylmuramoyl-L-alanyl-D-gamma-glutamyl-meso-2,6-diaminopimelate-D-alanine L,D-carboxypeptidase, no gene assigned.
- N-Acetyl-D-glucosamine(anhydrous)N-Acetylmuramic acid [periplasm] + H+ [periplasm] → N-Acetyl-D-glucosamine(anhydrous)N-Acetylmuramic acid [cytosol] + H+ [cytosol]. GlcNAc-anhMurNAc transport in via proton symport (periplasm), encoded by WP_070965634.1.
- N-Acetyl-D-glucosamine(anhydrous)N-Acetylmuramic acid + H2O → N-Acetyl-D-glucosamine + 1,6-anhydrous-N-Acetylmuramate in the cytosol. N-Acetyl-D-glucosamine(anhydrous)N-Acetylmuramyl beta -1,4-N-acetylglucosaminidase, encoded by WP_070967091.1.
- N-Acetyl-D-glucosamine + ATP → N-Acetyl-D-glucosamine 6-phosphate + ADP + H+ in the cytosol. N-acetylglucosamine kinase (EC 2.7.1.59), no gene assigned.
- 1,6-anhydrous-N-Acetylmuramate + ATP + H2O → N-acetylmuramate 6-phosphate + ADP + H+ in the cytosol. 1,6-anhydrous-N-Acetylmuramate kinase, encoded by WP_070970579.1.
- N-Acetyl-D-glucosamine(anhydrous)N-Acetylmuramyl-tetrapeptide [periplasm] + H+ [periplasm] → N-Acetyl-D-glucosamine(anhydrous)N-Acetylmuramyl-tetrapeptide [cytosol] + H+ [cytosol]. GlcNAc-anhMurNAc tetrapeptide transport in via proton symport (periplasm), encoded by WP_070965634.1.
- N-Acetyl-D-glucosamine(anhydrous)N-Acetylmuramyl-tetrapeptide + H2O → L-alanine-D-glutamate-meso-2,6-diaminoheptanedioate-D-alanine + N-Acetyl-D-glucosamine(anhydrous)N-Acetylmuramic acid in the cytosol. N-Acetyl-D-glucosamine(anhydrous)N-Acetylmuramyl-tetrapeptide amidase, encoded by WP_070968237.1.
- N-Acetyl-D-glucosamine(anhydrous)N-Acetylmuramyl-tetrapeptide + H2O → N-Acetyl-D-glucosamine + 1,6-anhydrous-N-Acetylmuramyl-tetrapeptide in the cytosol. N-Acetyl-D-glucosamine(anhydrous)N-Acetylmuramyl-tetrapeptide beta -1,4-N-acetylglucosaminidase, encoded by WP_070967091.1.
- 1,6-anhydrous-N-Acetylmuramyl-tetrapeptide + H2O → L-alanine-D-glutamate-meso-2,6-diaminoheptanedioate-D-alanine + 1,6-anhydrous-N-Acetylmuramate in the cytosol. Anhydrous-N-Acetylmuramyl-tetrapeptide amidase, encoded by WP_070968237.1.
- H2O + Two disacharide linked murein units, tetrapeptide corsslinked tetrapeptide (A2pm->D-ala) (middle of chain) → Two linked disacharide tetrapeptide murein units (uncrosslinked, middle of chain) in the periplasm. Murein D,D-endopeptidase (murein4px4p) (periplasm), encoded by WP_083329200.1 or WP_099092600.1.
- Two linked disacharide tetrapeptide murein units (uncrosslinked, middle of chain) → 2 N-Acetyl-D-glucosamine(anhydrous)N-Acetylmuramyl-tetrapeptide in the periplasm. Murein lytic transglycosylase (murein4p4p) (periplasm), encoded by WP_070966830.1 or WP_070972748.1 or WP_083329122.1 or WP_083329298.1.
- H2O + Two disacharide linked murein units, pentapeptide corsslinked tripeptide (A2pm->A2pm) (middle of chain) → Two linked disacharide pentapeptide and tripeptide murein units (uncrosslinked, middle of chain) in the periplasm. Murein L,D-endopeptidase (murein5px3p) (periplasm), encoded by WP_070966017.1 or WP_070968469.1 or WP_070970576.1 or WP_070973657.1 or WP_070973785.1 or WP_083329142.1.
- Two linked disacharide tetrapeptide and tripeptide murein units (uncrosslinked, middle of chain) → N-Acetyl-D-glucosamine(anhydrous)N-Acetylmuramyl-tripeptide + N-Acetyl-D-glucosamine(anhydrous)N-Acetylmuramyl-tetrapeptide in the periplasm. Murein lytic transglycosylase (murein4p3p) (periplasm), encoded by WP_070966830.1 or WP_070972748.1 or WP_083329122.1 or WP_083329298.1.
- N-Acetyl-D-glucosamine(anhydrous)N-Acetylmuramyl-tripeptide + H2O → L-alanine-D-glutamate-meso-2,6-diaminoheptanedioate + N-Acetyl-D-glucosamine(anhydrous)N-Acetylmuramic acid in the periplasm. N-Acetyl-D-glucosamine(anhydrous)N-Acetylmuramyl-tripeptide amidase (periplasm), encoded by WP_070965285.1.
- ATP [cytosol] + H2O [cytosol] + L-alanine-D-glutamate-meso-2,6-diaminoheptanedioate [periplasm] → L-alanine-D-glutamate-meso-2,6-diaminoheptanedioate [cytosol] + ADP [cytosol] + H+ [cytosol] + Phosphate [cytosol]. Tripeptide (LalaDgluMdap) transport via ABC system (periplasm), no gene assigned.
- L-alanine-D-glutamate-meso-2,6-diaminoheptanedioate + ATP + UDP-N-acetylmuramate → ADP + H+ + Phosphate + UDP-N-acetylmuramoyl-L-alanyl-D-gamma-glutamyl-meso-2,6-diaminopimelate in the cytosol. UDP-N-acetylmuramate:L-alanyl-gamma-D-glutamyl-meso-diaminopimelate ligase, encoded by WP_070969936.1.
- N-Acetyl-D-glucosamine(anhydrous)N-Acetylmuramyl-tripeptide [periplasm] + H+ [periplasm] → N-Acetyl-D-glucosamine(anhydrous)N-Acetylmuramyl-tripeptide [cytosol] + H+ [cytosol]. GlcNAc-anhMurNAc tripeptide transport in via proton symport (periplasm), encoded by WP_070965634.1.
- N-Acetyl-D-glucosamine(anhydrous)N-Acetylmuramyl-tripeptide + H2O → L-alanine-D-glutamate-meso-2,6-diaminoheptanedioate + N-Acetyl-D-glucosamine(anhydrous)N-Acetylmuramic acid in the cytosol. N-Acetyl-D-glucosamine(anhydrous)N-Acetylmuramyl-tripeptide amidase, encoded by WP_070968237.1.
- N-Acetyl-D-glucosamine(anhydrous)N-Acetylmuramyl-tripeptide + H2O → N-Acetyl-D-glucosamine + 1,6-anhydrous-N-Acetylmuramyl-tripeptide in the cytosol. N-Acetyl-D-glucosamine(anhydrous)N-Acetylmuramyl-tripeptide beta -1,4-N-acetylglucosaminidase, encoded by WP_070967091.1.
- 1,6-anhydrous-N-Acetylmuramyl-tripeptide + H2O → L-alanine-D-glutamate-meso-2,6-diaminoheptanedioate + 1,6-anhydrous-N-Acetylmuramate in the cytosol. Anhydrous-N-Acetylmuramyl-tripeptide amidase, encoded by WP_070968237.1.
- Two linked disacharide tripeptide murein units (uncrosslinked, middle of chain) → 2 N-Acetyl-D-glucosamine(anhydrous)N-Acetylmuramyl-tripeptide in the periplasm. Murein lytic transglycosylase (murein3p3p) (periplasm), encoded by WP_070966830.1 or WP_070972748.1 or WP_083329122.1 or WP_083329298.1.